Protein lipoylation via endogenous pathway in Dichomitus squalens

Class: Protein modification. Proteins placed by automatic annotation (unreviewed entries).

Sub-pathway: protein N(6)-(lipoyl)lysine from octanoyl-[acyl-carrier-protein]
Step 2 of 2: lipoyl synthase (EC 2.8.1.8). Genes: BD310DRAFT_943882 (A0A4Q9QB70)
  [[Fe-S] cluster scaffold protein carrying a second [4Fe-4S](2+) cluster] + N(6)-octanoyl-L-lysyl-[protein] + 2 oxidized [2Fe-2S]-[ferredoxin] + 2 S-adenosyl-L-methionine + 4 H(+) = [[Fe-S] cluster scaffold protein] + N(6)-[(R)-dihydrolipoyl]-L-lysyl-[protein] + 4 Fe(3+) + 2 hydrogen sulfide + 2 5'-deoxyadenosine + 2 L-methionine + 2 reduced [2Fe-2S]-[ferredoxin] [RHEA:16585]

Not placed at a step:
Other members. Genes: BD310DRAFT_913026 (A0A4Q9QBH7)
